Benzoate degradation in Photobacterium angustum S14
Subsystem of AGORA2 Photobacterium angustum S14, a genome-scale metabolic model of Photobacterium angustum S14, version 2.01. It holds 4 reactions and 6 genes.
Reactions are grouped by the subsystem they have in other AGORA2 strains.

1. 4-oxalocrotonate tautomerase, EC 5.3.2.6
   2-Hydroxymuconate <-> 4-Oxalocrotonate  (cytoplasm)
   Genes: Photobacterium_angustum_S14__.RAST.CDS.3902
   MetaNetX MNXR59574

2. protocatechuate 3,4-dioxygenase, EC 1.13.11.3
   Protocatechuate + O2 -> 3-Carboxy-cis,cis-muconate + 2 H+  (cytoplasm)
   Genes: Photobacterium_angustum_S14__.RAST.CDS.1942 or Photobacterium_angustum_S14__.RAST.CDS.3871
   MetaNetX MNXR4119

3. 4-carboxymuconolactone decarboxylase, EC 4.1.1.44
   2-Carboxy-2,5-dihydro-5-oxofuran-2-acetate + H+ -> 5-Oxo-4,5-dihydrofuran-2-acetate + CO2  (cytoplasm)
   Genes: Photobacterium_angustum_S14__.RAST.CDS.3875 or Photobacterium_angustum_S14__.RAST.CDS.3901
   MetaNetX MNXR228

4. 3-oxoadipate enol-lactone hydrolase, EC 3.1.1.24
   5-Oxo-4,5-dihydrofuran-2-acetate + H2O -> 3-Oxoadipate + H+  (cytoplasm)
   Genes: Photobacterium_angustum_S14__.RAST.CDS.3523
   MetaNetX MNXR4008